Organism: Brevibacillus nitrificans. Proteins placed by automatic annotation (unreviewed entries).

Sub-pathway: alpha-ribazole from 5,6-dimethylbenzimidazole
Step 1 of 2: nicotinate-nucleotide--dimethylbenzimidazole phosphoribosyltransferase (EC 2.4.2.21). Genes: cobT (EDM59_14465, A0A3M8D7C0)
  5,6-dimethylbenzimidazole + nicotinate beta-D-ribonucleotide = alpha-ribazole 5'-phosphate + nicotinate + H(+) [RHEA:11196]

Pathway: alpha-ribazole biosynthesis (nucleoside biosynthesis) in Brevibacillus nitrificans.
